N-acetylneuraminate degradation in Clostridium isatidis

Class: Amino-sugar metabolism. Proteins placed by automatic annotation (unreviewed entries).

Sub-pathway: D-fructose 6-phosphate from N-acetylneuraminate
Step 3 of 5: N-acylglucosamine-6-phosphate 2-epimerase (EC 5.1.3.9). Genes: BEN51_07120 (A0A343JCK2), nanE (BEN51_13210, A0A343JFP6)
  an N-acyl-D-glucosamine 6-phosphate = an N-acyl-D-mannosamine 6-phosphate [RHEA:23932]
Step 5 of 5: glucosamine-6-phosphate deaminase (EC 3.5.99.6). Genes: nagB (BEN51_01065, A0A343J9B9)
  alpha-D-glucosamine 6-phosphate + H2O = beta-D-fructose 6-phosphate + NH4(+) [RHEA:12172]
